A KEGG organism pathway
Organism: Aquidulcibacter paucihalophilus (Prokaryotes > Bacteria > Alphaproteobacteria > Aquidulcibacter)
Derived from the reference map by orthology, which does not show that the pathway is active here.

[Genes]
- KB221_08860: TolC family outer membrane protein [K12340]
- gspD (KB221_06405): type II secretion system secretin GspD [K02453]
- gspD (KB221_09640): type II secretion system secretin GspD [K02453]
- KB221_06400: type II secretion system protein N [K02452]
- KB221_09635: type II secretion system protein N [K02452]
- gspF (KB221_06415): type II secretion system inner membrane protein GspF [K02455]
- gspF (KB221_09650): type II secretion system inner membrane protein GspF [K02455]
- gspG (KB221_06420): type II secretion system major pseudopilin GspG [K02456]
- gspG (KB221_09655): type II secretion system major pseudopilin GspG [K02456]
- KB221_06425: GspH/FimT family pseudopilin [K02457]
- KB221_09660: GspH/FimT family pseudopilin [K02457]
- gspI (KB221_06430): type II secretion system minor pseudopilin GspI [K02458]
- gspI (KB221_09665): type II secretion system minor pseudopilin GspI [K02458]
- gspJ (KB221_06995): type II secretion system minor pseudopilin GspJ [K02459]
- gspJ (KB221_09670): type II secretion system minor pseudopilin GspJ [K02459]
- gspK (KB221_07000): type II secretion system minor pseudopilin GspK [K02460]
- gspK (KB221_09675): type II secretion system minor pseudopilin GspK [K02460]
- gspL (KB221_06435): type II secretion system protein GspL [K02461]
- gspL (KB221_09680): type II secretion system protein GspL [K02461]
- gspM (KB221_06440): type II secretion system protein GspM [K02462]
- gspM (KB221_09685): type II secretion system protein GspM [K02462]
- gspE (KB221_06410): type II secretion system ATPase GspE [K02454; EC 7.4.2.8]
- gspE (KB221_09645): type II secretion system ATPase GspE [K02454; EC 7.4.2.8]
- secD (KB221_09020): protein translocase subunit SecD [K03072]
- secF (KB221_09015): protein translocase subunit SecF [K03074]
- secE (KB221_10480): preprotein translocase subunit SecE [K03073]
- secG (KB221_06985): preprotein translocase subunit SecG [K03075]
- secY (KB221_10935): preprotein translocase subunit SecY [K03076]
- yajC (KB221_09025): preprotein translocase subunit YajC [K03210]
- yidC (KB221_02970): membrane protein insertase YidC [K03217]
- secA (KB221_02270): preprotein translocase subunit SecA [K03070; EC 7.4.2.8]
- ftsY (KB221_01850): signal recognition particle-docking protein FtsY [K03110]
- secB (KB221_01125): protein-export chaperone SecB [K03071]
- ffh (KB221_00865): signal recognition particle protein [K03106; EC 3.6.5.4]
- KB221_09335: twin-arginine translocase TatA/TatE family subunit [K03116]
- tatB (KB221_09340): Sec-independent protein translocase protein TatB [K03117]
- tatC (KB221_09345): twin-arginine translocase subunit TatC [K03118]

Name of this pathway: Bacterial secretion system - Aquidulcibacter paucihalophilus
KEGG pathway apah03070
Class: Environmental Information Processing > Membrane transport
